Organism: Rhodotorula taiwanensis. Proteins placed by automatic annotation (unreviewed entries).

Other members. Genes: BMF94_6173 (A0A2S5B1V1)

Pathway: protein lipoylation via exogenous pathway (protein modification) in Rhodotorula taiwanensis.
